MapMan bin: Lipid metabolism > glycerolipid biosynthesis > phosphatidate
Species: Lactuca sativa
Database: MapMan bin assignment (PLAZA 5.0)
Identifier: 5.2.1
Parent bin: Lipid metabolism > glycerolipid biosynthesis
Child terms with annotated genes: Lipid metabolism > glycerolipid biosynthesis > phosphatidate > plastidial phosphatidate biosynthesis (4); Lipid metabolism > glycerolipid biosynthesis > phosphatidate > endoplasmic reticulum phosphatidate biosynthesis (19); Lipid metabolism > glycerolipid biosynthesis > phosphatidate > mitochondrial lysophosphatidate biosynthesis (2); Lipid metabolism > glycerolipid biosynthesis > phosphatidate > diacylglycerol kinase (7); Lipid metabolism > glycerolipid biosynthesis > phosphatidate > lyso-glycerophospholipid acyltransferase (1)

Lipid metabolism > glycerolipid biosynthesis > phosphatidate > plastidial phosphatidate biosynthesis (4):
- Lsat_1_v5_gn_2_85220
- Lsat_1_v5_gn_4_165100
- Lsat_1_v5_gn_6_80100
- Lsat_1_v5_gn_9_60160

Lipid metabolism > glycerolipid biosynthesis > phosphatidate > endoplasmic reticulum phosphatidate biosynthesis (19):
Lsat_1_v5_gn_1_18540, Lsat_1_v5_gn_1_99961, Lsat_1_v5_gn_2_118860, Lsat_1_v5_gn_2_97581, Lsat_1_v5_gn_3_137320, Lsat_1_v5_gn_4_121661, Lsat_1_v5_gn_4_179440, Lsat_1_v5_gn_4_180521, Lsat_1_v5_gn_5_118280, Lsat_1_v5_gn_5_162720, Lsat_1_v5_gn_7_116021, Lsat_1_v5_gn_7_4800, Lsat_1_v5_gn_8_120260, Lsat_1_v5_gn_8_15040, Lsat_1_v5_gn_8_160821, Lsat_1_v5_gn_8_4381, Lsat_1_v5_gn_9_27520, Lsat_1_v5_gn_9_31081, Lsat_1_v5_gn_9_35880

Lipid metabolism > glycerolipid biosynthesis > phosphatidate > mitochondrial lysophosphatidate biosynthesis (2):
- Lsat_1_v5_gn_2_108120
- Lsat_1_v5_gn_9_4641

Lipid metabolism > glycerolipid biosynthesis > phosphatidate > diacylglycerol kinase (7):
Lsat_1_v5_gn_4_68721, Lsat_1_v5_gn_7_51280, Lsat_1_v5_gn_5_6620, Lsat_1_v5_gn_4_110681, Lsat_1_v5_gn_5_87621, Lsat_1_v5_gn_5_21860, Lsat_1_v5_gn_8_65080

Lipid metabolism > glycerolipid biosynthesis > phosphatidate > lyso-glycerophospholipid acyltransferase (1):
- Lsat_1_v5_gn_8_113701
